One subsystem of EMBL GEMs Blastopirellula marina DSM 3645, a genome-scale metabolic model of Blastopirellula marina DSM 3645: 15 reactions and 12 genes.
The model file names no subsystems; reactions are grouped by the subsystem or pathway that their identifiers have in BiGG, VMH, KEGG or MetaCyc, so a group may be only a fragment of its pathway.

1. Acetolactate synthase, EC 2.2.1.6
   H+ + 2 Pyruvate => (S)-2-Acetolactate + CO2  (cytosol)

2. Ketol-acid reductoisomerase (2,3-dihydroxy-3-methylbutanoate), EC 1.1.1.86
   (R)-2,3-Dihydroxy-3-methylbutanoate + NADP+ <=> (S)-2-Acetolactate + H+ + NADPH  (cytosol)
   Genes: WP_002650156.1

3. Dihydroxy-acid dehydratase (2,3-dihydroxy-3-methylbutanoate), EC 4.2.1.9
   (R)-2,3-Dihydroxy-3-methylbutanoate => 3-Methyl-2-oxobutanoate + H2O  (cytosol)
   Genes: WP_002650672.1 or WP_002651839.1 or WP_002653707.1

4. 2-isopropylmalate synthase, EC 2.3.3.13
   3-Methyl-2-oxobutanoate + Acetyl-CoA + H2O => 3-Carboxy-3-hydroxy-4-methylpentanoate + CoA + H+  (cytosol)
   Genes: WP_002651862.1 or WP_002654863.1

5. 2-isopropylmalate hydratase, EC 4.2.1.33
   2-Isopropylmaleate + H2O <=> 3-Carboxy-3-hydroxy-4-methylpentanoate  (cytosol)
   Genes: WP_002652658.1 or (WP_002652657.1 and WP_002652658.1)

6. Valine transaminase, EC 2.6.1.6
   2-Oxoglutarate + L-Valine <=> 3-Methyl-2-oxobutanoate + L-Glutamate  (cytosol)
   Genes: WP_002652837.1

7. Isoleucine transaminase, EC 2.6.1.42
   2-Oxoglutarate + L-Isoleucine <=> (S)-3-Methyl-2-oxopentanoate + L-Glutamate  (cytosol)
   Genes: WP_002652837.1

8. Leucine transaminase, EC 2.6.1.67
   2-Oxoglutarate + L-Leucine <=> 4-Methyl-2-oxopentanoate + L-Glutamate  (cytosol)
   Genes: WP_002652837.1

9. 3-isopropylmalate dehydrogenase, EC 1.1.1.85
   3-Carboxy-2-hydroxy-4-methylpentanoate + NAD+ => 3-Carboxy-4-methyl-2-oxopentanoate + H+ + NADH  (cytosol)
   Genes: WP_002655652.1

10. 2-Oxo-4-methyl-3-carboxypentanoate decarboxylation, EC 1.1.1.85
   3-Carboxy-4-methyl-2-oxopentanoate + H+ => 4-Methyl-2-oxopentanoate + CO2  (cytosol)
   Genes: none (spontaneous)

11. 3-isopropylmalate dehydratase, EC 4.2.1.33
   3-Carboxy-2-hydroxy-4-methylpentanoate <=> 2-Isopropylmaleate + H2O  (cytosol)
   Genes: WP_002652658.1 or (WP_002652657.1 and WP_002652658.1)

12. L-threonine deaminase, EC 4.3.1.19
   L-Threonine => 2-Oxobutanoate + Ammonium  (cytosol)
   Genes: WP_002655162.1 or WP_040352928.1

13. 2-aceto-2-hydroxybutanoate synthase, EC 2.2.1.6
   2-Oxobutanoate + H+ + Pyruvate => (S)-2-Aceto-2-hydroxybutanoate + CO2  (cytosol)

14. Ketol-acid reductoisomerase (2-Acetolactate), EC 1.1.1.86
   (S)-2-Aceto-2-hydroxybutanoate + H+ + NADPH <=> (R)-2,3-Dihydroxy-3-methylpentanoate + NADP+  (cytosol)
   Genes: WP_002650156.1

15. Dihydroxy-acid dehydratase (2,3-dihydroxy-3-methylpentanoate), EC 4.2.1.9
   (R)-2,3-Dihydroxy-3-methylpentanoate => (S)-3-Methyl-2-oxopentanoate + H2O  (cytosol)
   Genes: WP_002650672.1 or WP_002651839.1 or WP_002653707.1

Subsystem: Valine, leucine, and isoleucine metabolism